GMP biosynthesis in Sediminicola luteus

Class: Purine metabolism. Proteins placed by automatic annotation (unreviewed entries).

Sub-pathway: GMP from XMP (L-Gln route)
Step 1 of 1: GMP synthase (glutamine-hydrolyzing) (EC 6.3.5.2). Genes: guaA (B7P33_07920, A0A2A4G704)
  XMP + L-glutamine + ATP + H2O = GMP + L-glutamate + AMP + diphosphate + 2 H(+) [RHEA:11680]
